Organism: Tsukamurella asaccharolytica. Proteins placed by automatic annotation (unreviewed entries).

Sub-pathway: phenylpyruvate from prephenate
Step 1 of 1: prephenate dehydratase (EC 4.2.1.51). Genes: pheA (FK529_02275, A0A5C5RG98)
  prephenate + H(+) = 3-phenylpyruvate + CO2 + H2O [RHEA:21648]

Pathway: L-phenylalanine biosynthesis (amino-acid biosynthesis) in Tsukamurella asaccharolytica.
